L-leucine biosynthesis in Mesorhizobium muleiense

Class: Amino-acid biosynthesis. Proteins placed by automatic annotation (unreviewed entries).

Sub-pathway: L-leucine from 3-methyl-2-oxobutanoate
Step 1 of 4: 2-isopropylmalate synthase (EC 2.3.3.13). Genes: leuA (SAMN05428953_10850, A0A1G8VQM3)
  3-methyl-2-oxobutanoate + acetyl-CoA + H2O = (2S)-2-isopropylmalate + CoA + H(+) [RHEA:21524]
Step 2 of 4: 3-isopropylmalate dehydratase (EC 4.2.1.33). Genes: leuD (SAMN05428953_103195, A0A1G8P7U8), leuC (SAMN05428953_103271, A0A1G8PG36)
  (2R,3S)-3-isopropylmalate = (2S)-2-isopropylmalate [RHEA:32287]
Step 3 of 4: 3-isopropylmalate dehydrogenase (EC 1.1.1.85). Genes: leuB (SAMN05428953_103212, A0A1G8P9H2)
  (2R,3S)-3-isopropylmalate + NAD(+) = 4-methyl-2-oxopentanoate + CO2 + NADH [RHEA:32271]
Step 4 of 4: branched-chain-amino-acid transaminase (EC 2.6.1.42). Genes: SAMN05428953_101459 (A0A1G8IR74)
  L-isoleucine + 2-oxoglutarate = (S)-3-methyl-2-oxopentanoate + L-glutamate [RHEA:24801]
  L-valine + 2-oxoglutarate = 3-methyl-2-oxobutanoate + L-glutamate [RHEA:24813]
  L-leucine + 2-oxoglutarate = 4-methyl-2-oxopentanoate + L-glutamate [RHEA:18321]
Step 4 of 4: branched-chain-amino-acid transaminase (EC 2.6.1.42). Genes: ilvE (SAMN05428953_12038, A0A1G9EJ11)
  L-valine + 2-oxoglutarate = 3-methyl-2-oxobutanoate + L-glutamate [RHEA:24813]
  L-leucine + 2-oxoglutarate = 4-methyl-2-oxopentanoate + L-glutamate [RHEA:18321]
  L-isoleucine + 2-oxoglutarate = (S)-3-methyl-2-oxopentanoate + L-glutamate [RHEA:24801]
